A KEGG organism pathway
Organism: Agarivorans sediminis (Prokaryotes > Bacteria > other Gammaproteobacteria > Agarivorans)
Genes are placed on KEGG's reference pathway by orthology. The organism may not use every step.

Reactions:
O-1-Alk-1-enyl-2-acyl-sn-glycero-3-phosphoethanolamine => 1-(1-Alkenyl)-sn-glycero-3-phosphoethanolamine. O-1-Alk-1-enyl-2-acyl-sn-glycero-3-phosphoethanolamine + H2O <=> 1-(1-Alkenyl)-sn-glycero-3-phosphoethanolamine + Carboxylate (R07379, EC 3.1.1.4). Catalysed by phospholipase A1/A2: M0C34_09045.
O-1-Alk-1-enyl-2-acyl-sn-glycero-3-phosphoethanolamine => 1-Alkenyl-2-acylglycerol. O-1-Alk-1-enyl-2-acyl-sn-glycero-3-phosphoethanolamine + H2O <=> 1-Alkenyl-2-acylglycerol + Ethanolamine phosphate (R07381, EC 3.1.4.3). Catalysed by phospholipase C: M0C34_08785.
1-Radyl-2-acyl-sn-glycero-3-phosphocholine => 1-Organyl-2-lyso-sn-glycero-3-phosphocholine. 1-Radyl-2-acyl-sn-glycero-3-phosphocholine + H2O <=> 1-Organyl-2-lyso-sn-glycero-3-phosphocholine + Carboxylate (R07387, EC 3.1.1.4). Catalysed by phospholipase A1/A2: M0C34_09045.

Name of this pathway: Ether lipid metabolism - Agarivorans sediminis
KEGG pathway agz00565
Class: Metabolism > Lipid metabolism
